EMBL GEMs Mycobacterium aromaticivorans JS19b1 JCM 16368: Fatty acid activation
Organism: Mycobacterium aromaticivorans JS19b1 JCM 16368
6 reactions and 11 genes.
The model file names no subsystems; reactions are grouped by the subsystem or pathway that their identifiers have in BiGG, VMH, KEGG or MetaCyc, so a group may be only a fragment of its pathway.

reaction | equation | compartment | EC | gene rule | PMID
FACOAL160: Fatty acid  CoA ligase  hexadecanoate | ATP + Coenzyme A + Hexadecanoate (n-C16:0) -> AMP + Palmitoyl-CoA (n-C16:0CoA) + Diphosphate | cytosol | 6.2.1.3 | WP_036338301.1 or WP_036338425.1 or WP_036341749.1 or WP_036342592.1 or WP_036342700.1 or WP_036342770.1 or WP_036344660.1 or WP_036345300.1 or WP_051659934.1 or WP_081845170.1 | -
FACOAL161: Fatty acid  CoA ligase  hexadecenoate | ATP + Coenzyme A + Hexadecenoate (n-C16:1) -> AMP + Hexadecenoyl-CoA (n-C16:1CoA) + Diphosphate | cytosol | - | WP_036341749.1 or WP_036342700.1 or WP_036345300.1 or WP_081845170.1 | -
FACOAL180: Fatty acid  CoA ligase  octadecanoate | ATP + Coenzyme A + Octadecanoate (n-C18:0) -> AMP + Diphosphate + Stearoyl-CoA (n-C18:0CoA) | cytosol | 6.2.1.3 | WP_081845170.1 | -
FACOAL181: Fatty acid  CoA ligase  octadecenoate | ATP + Coenzyme A + Octadecenoate (n-C18:1) -> AMP + Octadecenoyl-CoA (n-C18:1CoA) + Diphosphate | cytosol | - | WP_036341749.1 or WP_036342700.1 or WP_036344725.1 or WP_036345300.1 or WP_081845170.1 | -
FACOAL200: Fatty-acid--CoA ligase | ATP + Coenzyme A + Arachidic acid -> AMP + Diphosphate + Arachidyl coenzyme A | cytosol | - | WP_081845170.1 | -
FACOAL80: Fatty-acid--CoA ligase (octanoate) | ATP + Coenzyme A + Octanoate (n-C8:0) -> AMP + Octanoyl-CoA (n-C8:0CoA) + Diphosphate | cytosol | 6.2.1.3 | WP_036338301.1 or WP_036342770.1 or WP_081845170.1 | -